A KEGG organism pathway
Organism: Sphingosinicella microcystinivorans (Prokaryotes > Bacteria > Alphaproteobacteria > Sphingosinicella)
Derived from the reference map by orthology, which does not show that the pathway is active here.

Reaction sequence 1
Step 1: Pyruvate + Thiamin diphosphate => 2-(alpha-Hydroxyethyl)thiamine diphosphate. Pyruvate + Thiamin diphosphate <=> 2-(alpha-Hydroxyethyl)thiamine diphosphate + CO2 (R00014, EC 1.2.4.1). Catalysed by pyruvate dehydrogenase E1 component subunit alpha: pdhA (SmB9_26290); pyruvate dehydrogenase E1 component subunit beta: SmB9_26300; pyruvate dehydrogenase E1 component: SmB9_03920.
Step 2: 2-(alpha-Hydroxyethyl)thiamine diphosphate + Enzyme N6-(lipoyl)lysine <=> [Dihydrolipoyllysine-residue acetyltransferase] S-acetyldihydrolipoyllysine + Thiamin diphosphate (R03270, EC 1.2.4.1). Catalysed by pyruvate dehydrogenase E1 component subunit alpha: pdhA; pyruvate dehydrogenase E1 component subunit beta: SmB9_26300; pyruvate dehydrogenase E1 component: SmB9_03920.
Step 3: [Dihydrolipoyllysine-residue acetyltransferase] S-acetyldihydrolipoyllysine <=> Acetyl-CoA + Enzyme N6-(dihydrolipoyl)lysine. Acetyl-CoA + Enzyme N6-(dihydrolipoyl)lysine <=> CoA + [Dihydrolipoyllysine-residue acetyltransferase] S-acetyldihydrolipoyllysine (R02569, EC 2.3.1.12). Catalysed by pyruvate dehydrogenase E2 component (dihydrolipoyllysine-residue acetyltransferase): SmB9_26310.
- Alternative to steps 1-3: Pyruvate => Acetyl-CoA. Pyruvate + CoA + NAD+ <=> Acetyl-CoA + CO2 + NADH + H+ (R00209, EC 1.2.1.104). Catalysed by pyruvate dehydrogenase E1 component subunit alpha: pdhA; pyruvate dehydrogenase E1 component subunit beta: SmB9_26300; pyruvate dehydrogenase E1 component: SmB9_03920; dihydrolipoyl dehydrogenase: SmB9_26330, lpdA1 (SmB9_22350); pyruvate dehydrogenase E2 component (dihydrolipoyllysine-residue acetyltransferase): SmB9_26310. Alternatively: 2 Reduced ferredoxin + Acetyl-CoA + CO2 + 2 H+ <=> 2 Oxidized ferredoxin + Pyruvate + CoA (R01196, EC 1.2.7.11). Catalysed by 2-oxoglutarate/2-oxoacid ferredoxin oxidoreductase subunit alpha: korA (SmB9_19450); 2-oxoglutarate/2-oxoacid ferredoxin oxidoreductase subunit beta: SmB9_19460.
Step 4: Enzyme N6-(dihydrolipoyl)lysine <=> Enzyme N6-(lipoyl)lysine. Enzyme N6-(dihydrolipoyl)lysine + NAD+ <=> Enzyme N6-(lipoyl)lysine + NADH + H+ (R07618, EC 1.8.1.4). Catalysed by dihydrolipoyl dehydrogenase: SmB9_26330, lpdA1.

Reaction sequence 2
Step 1: Phosphoenolpyruvate + CO2 => Oxaloacetate. Orthophosphate + Oxaloacetate <=> H2O + Phosphoenolpyruvate + CO2 (R00345, EC 4.1.1.31). Catalysed by phosphoenolpyruvate carboxylase: ppc (SmB9_08390).
Step 2: Oxaloacetate <=> (S)-Malate. (S)-Malate + NAD+ <=> Oxaloacetate + NADH + H+ (R00342, EC 1.1.1.37). Catalysed by malate dehydrogenase: mdh (SmB9_22290).

Reaction sequence 3
Step 1: (S)-Malate <=> Pyruvate + CO2. (S)-Malate + NADP+ <=> Pyruvate + CO2 + NADPH + H+ (R00216, EC 1.1.1.40). Catalysed by malate dehydrogenase (oxaloacetate-decarboxylating)(NADP+): SmB9_08440.
Step 2: Pyruvate <=> Phosphoenolpyruvate. ATP + Pyruvate + Orthophosphate <=> AMP + Phosphoenolpyruvate + Diphosphate (R00206, EC 2.7.9.1). Catalysed by pyruvate, orthophosphate dikinase: SmB9_04400.

Further reactions
- Phosphoenolpyruvate => Pyruvate. ATP + Pyruvate <=> ADP + Phosphoenolpyruvate (R00200, EC 2.7.1.40). Catalysed by pyruvate kinase: SmB9_11060.
- Acetyl phosphate => Acetate. Acetyl phosphate + H2O <=> Acetate + Orthophosphate (R00317, EC 3.6.1.7). Catalysed by acylphosphatase: acyP (SmB9_22120).
- Acetate <=> Acetyl adenylate. ATP + Acetate <=> Diphosphate + Acetyl adenylate (R00316, EC 6.2.1.1). Catalysed by acetyl-CoA synthetase: acsA_1 (SmB9_08150), acsA_2 (SmB9_17230).
- Acetyl adenylate <=> Acetyl-CoA. Acetyl adenylate + CoA <=> AMP + Acetyl-CoA (R00236, EC 6.2.1.1). Catalysed by acetyl-CoA synthetase: acsA_1, acsA_2.
- Acetyl-CoA => Acetoacetyl-CoA. 2 Acetyl-CoA <=> CoA + Acetoacetyl-CoA (R00238, EC 2.3.1.16, 2.3.1.9). Catalysed by acetyl-CoA C-acetyltransferase: SmB9_28800, SmB9_27460, SmB9_36020, fadA_2 (SmB9_36300), SmB9_10250, SmB9_35460, SmB9_24060.
- Acetyl-CoA => (S)-Malate. (S)-Malate + CoA <=> Acetyl-CoA + H2O + Glyoxylate (R00472, EC 2.3.3.9). Catalysed by malate synthase: glcB (SmB9_03970).
- Acetyl-CoA => Malonyl-CoA. ATP + Acetyl-CoA + HCO3- <=> ADP + Orthophosphate + Malonyl-CoA (R00742, EC 6.4.1.2). Catalysed by acetyl-CoA carboxylase, biotin carboxylase subunit: SmB9_19360; acetyl-CoA carboxylase carboxyl transferase subunit alpha: accA (SmB9_35990); acetyl-CoA carboxylase carboxyl transferase subunit beta: accD (SmB9_14750); acetyl-CoA carboxylase biotin carboxyl carrier protein: SmB9_19370.
- Acetyl-CoA => alpha-Isopropylmalate. alpha-Isopropylmalate + CoA <=> Acetyl-CoA + 3-Methyl-2-oxobutanoic acid + H2O (R01213, EC 2.3.3.13). Catalysed by 2-isopropylmalate synthase: leuA (SmB9_22720).
- Oxaloacetate <=> Phosphoenolpyruvate. ATP + Oxaloacetate <=> ADP + Phosphoenolpyruvate + CO2 (R00341, EC 4.1.1.49). Catalysed by phosphoenolpyruvate carboxykinase (ATP): pckA (SmB9_12170).
- Phosphoenolpyruvate => Pyruvate. Nucleoside triphosphate + Pyruvate <=> NDP + Phosphoenolpyruvate (R02320, EC 2.7.1.40). Catalysed by pyruvate kinase: SmB9_11060.
- (S)-Malate <=> Fumarate. (S)-Malate <=> Fumarate + H2O (R01082, EC 4.2.1.2). Catalysed by fumarate hydratase, class I: SmB9_24940; fumarate hydratase, class II: fumC (SmB9_15960).
- (S)-Lactate => Pyruvate. (S)-Lactate + 2 Ferricytochrome c <=> Pyruvate + 2 Ferrocytochrome c + 2 H+ (R00196, EC 1.1.2.3). Catalysed by L-lactate dehydrogenase (cytochrome): SmB9_22180.
- Acetaldehyde <=> Acetate. Acetaldehyde + NAD+ + H2O <=> Acetate + NADH + H+ (R00710, EC 1.2.1.3). Catalysed by aldehyde dehydrogenase (NAD+): SmB9_17560, SmB9_11360, aldA (SmB9_20040), SmB9_32880.
- Ethanol <=> Acetaldehyde. Ethanol + NAD+ <=> Acetaldehyde + NADH + H+ (R00754, EC 1.1.1.1). Catalysed by S-(hydroxymethyl)glutathione dehydrogenase / alcohol dehydrogenase: adhC (SmB9_28820).
- (R)-S-Lactoylglutathione => (R)-Lactate. (R)-S-Lactoylglutathione + H2O <=> Glutathione + (R)-Lactate (R01736, EC 3.1.2.6). Catalysed by hydroxyacylglutathione hydrolase: SmB9_28700, gloB (SmB9_14360).
- (R)-Lactaldehyde <=> Methylglyoxal. (R)-Lactaldehyde + NAD+ <=> Methylglyoxal + NADH + H+ (R02527, EC 1.1.1.79). Catalysed by glyoxylate/hydroxypyruvate reductase: SmB9_17360.
- (R)-S-Lactoylglutathione <=> Methylglyoxal. (R)-S-Lactoylglutathione <=> Glutathione + Methylglyoxal (R02530, EC 4.4.1.5). Catalysed by lactoylglutathione lyase: SmB9_14350.

This pathway is Pyruvate metabolism - Sphingosinicella microcystinivorans.
KEGG pathway smic00620
Class: Metabolism > Carbohydrate metabolism

Modules complete in this genome
- CAM (Crassulacean acid metabolism), dark (M00168)
- Pyruvate oxidation, pyruvate => acetyl-CoA (M00307)
- CAM (Crassulacean acid metabolism), light (M00169)
